One subsystem of AGORA2 Carnobacterium maltaricum ATCC 35586, a genome-scale metabolic model of Carnobacterium maltaricum ATCC 35586, version 2.01: 4 reactions and 1 gene.
Reactions are grouped by the subsystem they have in other AGORA2 strains.

- glycochenodeoxycholate + Water -> chenodeoxycholate + Glycine + proton in the extracellular. Glycochenodeoxycholate hydrolysis by bile salt hydrolase (EC 3.5.1.24), encoded by 1087479.3.1010_18.peg.
- glycocholate + Water -> Cholate + Glycine + proton in the extracellular. Glycocholate hydrolysis by bile salt hydrolase (EC 3.5.1.24), encoded by 1087479.3.1010_18.peg.
- Water + taurochenodeoxycholate -> chenodeoxycholate + proton + Taurine in the extracellular. Taurochenodeoxycholate hydrolysis by bile salt hydrolase (EC 3.5.1.24, EC 3.5.1.74), encoded by 1087479.3.1010_18.peg.
- Water + taurocholate -> Cholate + proton + Taurine in the extracellular. Taurocholate hydrolysis by bile salt hydrolase (EC 3.5.1.24), encoded by 1087479.3.1010_18.peg.

Subsystem: Bile acid metabolism